Thiamine metabolism - Moorena producens
KEGG pathway mpro00730
Organism: Moorena producens (Prokaryotes > Bacteria > Cyanobacteriota > Moorena)
Derived from the reference map by orthology, which does not show that the pathway is active here.
Class: Metabolism > Metabolism of cofactors and vitamins

Thiamine biosynthesis, prokaryotes, AIR (+ DXP/glycine) => TMP/TPP (module M00895, partly present):
(1) Sulfur-carrier protein => Adenylyl-[sulfur-carrier protein]. Reaction R07459. No gene is listed for this step.
(2) Adenylyl-[sulfur-carrier protein] => Thiocarboxy-[sulfur-carrier protein]. Reaction R07461. No gene is listed for this step.
(3) New starting compound: Glycine => Iminoglycine. Glycine + Oxygen <=> Iminoglycine + Hydrogen peroxide (R07463, EC 1.4.3.19). Catalysed by glycine oxidase: BJP34_31225.
(4) 1-Deoxy-D-xylulose 5-phosphate + Iminoglycine + Thiocarboxy-[sulfur-carrier protein] => 2-[(2R,5Z)-2-Carboxy-4-methylthiazol-5(2H)-ylidene]ethyl phosphate. 1-Deoxy-D-xylulose 5-phosphate + Iminoglycine + Thiocarboxy-[sulfur-carrier protein] <=> 2-[(2R,5Z)-2-Carboxy-4-methylthiazol-5(2H)-ylidene]ethyl phosphate + Sulfur-carrier protein + 2 H2O (R10247, EC 2.8.1.10). Catalysed by thiazole synthase: BJP34_08330.
(5) 2-[(2R,5Z)-2-Carboxy-4-methylthiazol-5(2H)-ylidene]ethyl phosphate => 2-(2-Carboxy-4-methylthiazol-5-yl)ethyl phosphate. Reaction R09977. No gene is listed for this step.
(6) New starting compound: Aminoimidazole ribotide => 4-Amino-2-methyl-5-(phosphooxymethyl)pyrimidine. Aminoimidazole ribotide + S-Adenosyl-L-methionine <=> 4-Amino-2-methyl-5-(phosphooxymethyl)pyrimidine + 5'-Deoxyadenosine + L-Methionine + Formate + CO (R03472, EC 4.1.99.17). Catalysed by phosphomethylpyrimidine synthase: BJP34_01115.
(7) 4-Amino-2-methyl-5-(phosphooxymethyl)pyrimidine => 4-Amino-5-hydroxymethyl-2-methylpyrimidine diphosphate. Reaction R04509. No gene is listed for this step.
(8) 4-Amino-5-hydroxymethyl-2-methylpyrimidine diphosphate + 2-(2-Carboxy-4-methylthiazol-5-yl)ethyl phosphate => Thiamin monophosphate. 4-Amino-5-hydroxymethyl-2-methylpyrimidine diphosphate + 2-(2-Carboxy-4-methylthiazol-5-yl)ethyl phosphate <=> Thiamin monophosphate + Diphosphate + CO2 (R10712, EC 2.5.1.3). Catalysed by thiamine-phosphate pyrophosphorylase: BJP34_01215.
(9) Thiamin monophosphate => Thiamin diphosphate. ATP + Thiamin monophosphate <=> ADP + Thiamin diphosphate (R00617, EC 2.7.4.16). Catalysed by thiamine-monophosphate kinase: BJP34_21625.

Further reactions:
Thiamin monophosphate => Thiamine. Thiamin monophosphate + H2O <=> Thiamine + Orthophosphate (R02135, EC 3.1.3.100). Catalysed by ribosome biogenesis GTPase / thiamine phosphate phosphatase: BJP34_27960.
4-Amino-5-hydroxymethyl-2-methylpyrimidine diphosphate + 4-Methyl-5-(2-phosphooxyethyl)thiazole => Thiamin monophosphate. 4-Amino-5-hydroxymethyl-2-methylpyrimidine diphosphate + 4-Methyl-5-(2-phosphooxyethyl)thiazole <=> Diphosphate + Thiamin monophosphate (R03223, EC 2.5.1.3). Catalysed by thiamine-phosphate pyrophosphorylase: BJP34_01215.
Thiamin diphosphate => Thiamin monophosphate. Thiamin diphosphate + H2O <=> Thiamin monophosphate + Orthophosphate (R00615, EC 3.6.1.-). Catalysed by ribosome biogenesis GTPase / thiamine phosphate phosphatase: BJP34_27960.
Thiamin diphosphate => Thiamin triphosphate. Thiamin diphosphate + ADP <=> Thiamin triphosphate + AMP (R11319, EC 2.7.4.3). Catalysed by adenylate kinase: BJP34_00740.
Thiamine => 5-(2-Hydroxyethyl)-4-methylthiazole. Thiamine + Pyridine <=> Heteropyrithiamine + 5-(2-Hydroxyethyl)-4-methylthiazole (R02863, EC 2.5.1.2). Catalysed by thiamine pyridinylase: BJP34_31205.
D-Glyceraldehyde 3-phosphate + Pyruvate => 1-Deoxy-D-xylulose 5-phosphate. Pyruvate + D-Glyceraldehyde 3-phosphate <=> 1-Deoxy-D-xylulose 5-phosphate + CO2 (R05636, EC 2.2.1.7). Catalysed by 1-deoxy-D-xylulose-5-phosphate synthase: BJP34_33420.
[Enzyme]-cysteine + L-Cysteine => [Enzyme]-S-sulfanylcysteine. [Enzyme]-cysteine + L-Cysteine <=> [Enzyme]-S-sulfanylcysteine + L-Alanine (R07460, EC 2.8.1.7). Catalysed by cysteine desulfurase: BJP34_08260, BJP34_06810.
